Pathway: Starch and sucrose metabolism - Centruroides vittatus (striped bark scorpion)
KEGG pathway cvs00500
Organism: Centruroides vittatus (striped bark scorpion) (Eukaryotes > Animals > other Arthropods > Chelicerates)
The steps and any description are KEGG's general ones. This genome's genes are matched to them by orthology.
Only part of this genome's gene assignments is listed here.
Class: Metabolism > Carbohydrate metabolism

## Glycogen degradation, glycogen => glucose-6P (module M00855, complete in this genome)
(1) Starch => D-Glucose 1-phosphate. Starch + Orthophosphate <=> Amylose + D-Glucose 1-phosphate (R02111, EC 2.4.1.1). Catalysed by glycogen phosphorylase: Glyp (136982369); glycogen debranching enzyme: 136984033.
(2) D-Glucose 1-phosphate <=> D-Glucose 6-phosphate (R08639, EC 5.4.2.2). Catalysed by phosphoglucomutase: Pgm1 (136989418).

## Further reactions
  Amylose <=> Starch (R02110, EC 2.4.1.18). Catalysed by 1,4-alpha-glucan branching enzyme: AGBE (136984688).
  UDP-glucose => Amylose. UDP-glucose + Amylose <=> UDP + Amylose (R00292, EC 2.4.1.11). Catalysed by glycogen synthase: Glys (136970108); glycogenin: 136989139.
  D-Glucose => D-Glucose 6-phosphate. ATP + D-Glucose <=> ADP + D-Glucose 6-phosphate (R00299, EC 2.7.1.1). Catalysed by hexokinase: 136973229, 136977079, 136977084.
  D-Glucose 6-phosphate => D-Glucose. D-Glucose 6-phosphate + H2O <=> D-Glucose + Orthophosphate (R00303, EC 3.1.3.9). Catalysed by glucose-6-phosphatase: G6P (136970623).
  D-Glucose 6-phosphate <=> D-Fructose 6-phosphate (R00771, EC 5.3.1.9). Catalysed by glucose-6-phosphate isomerase: Pgi (136988626).
  Maltose => D-Glucose. Maltose + H2O <=> 2 D-Glucose (R00028, EC 3.2.1.20). Catalysed by lysosomal alpha-glucosidase: 136985538.
  Sucrose => D-Glucose + D-Fructose. Sucrose + H2O <=> D-Fructose + D-Glucose (R00801, EC 3.2.1.20). Catalysed by lysosomal alpha-glucosidase: 136985538.
  D-Fructose => D-Fructose 6-phosphate. ATP + D-Fructose <=> ADP + D-Fructose 6-phosphate (R00760, EC 2.7.1.1). Catalysed by hexokinase: 136973229, 136977079, 136977084.

## Other genes on the map
  Pgm2a (136983344): phosphoglucomutase / phosphopentomutase [K15779; EC 5.4.2.2, 5.4.2.7]

## Modules complete in this genome
  Glycogen degradation, glycogen => glucose-6P (M00855)
  Glycogen biosynthesis, glucose-1P => glycogen/starch (M00854)
